Organism: Kribbella pratensis. Proteins placed by automatic annotation (unreviewed entries).

Sub-pathway: dUMP from dCTP
Step 1 of 1: dCTP deaminase (dUMP-forming) (EC 3.5.4.30). Genes: dcd (EV653_7521, A0A4R8BTT0)
  dCTP + 2 H2O = dUMP + NH4(+) + diphosphate [RHEA:19205]

Sub-pathway: dUMP from dCTP (dUTP route)
Step 2 of 2: dUTP diphosphatase (EC 3.6.1.23). Genes: dut (EV653_1318, A0A4R8CKM7)
  dUTP + H2O = dUMP + diphosphate + H(+) [RHEA:10248]

Pathway: dUMP biosynthesis (pyrimidine metabolism) in Kribbella pratensis.
